# Phosphonate and phosphinate metabolism - Roseivivax sp. THAF197b
KEGG pathway rot00440
Organism: Roseivivax sp. THAF197b (Prokaryotes > Bacteria > Alphaproteobacteria > Roseivivax)
Projected from a reference pathway through KEGG orthologs, so not all of it need apply to this organism.
Class: Metabolism > Metabolism of other amino acids

Natural products containing carbon-phosphorous bonds, so-called C-P compounds, are derivatives of phosphonate and phosphinate with substitution of alkyl group for hydrogen of phosphorus-hydrogen bonds. C-P compounds have been found in many organisms, but only protists and bacteria, mostly Actinobacteria, have biosynthetic capacity. A common reaction in the biosynthetic pathway is C-P bond forming reaction from phosphoenolpyruvate (PEP) to phosphonopyruvate (PnPy) catalyzed by PEP phosphomutase. 2-Aminoethylphosphonate (AEP) is the most abundant C-P compound in the natural world. AEP derivatives include phosphonoprotein, phosphonoglycan, and phosphonolipid. Other known C-P compounds are bioactive substances used in medicine (antibiotics) and agriculture (herbicide) such as fosfomycin, FR-33289, rhizocticin, and bialaphos.

## Reactions
alpha-D-Ribose 1-methylphosphonate 5-triphosphate => alpha-D-Ribose 1-methylphosphonate 5-phosphate. alpha-D-Ribose 1-methylphosphonate 5-triphosphate + H2O <=> alpha-D-Ribose 1-methylphosphonate 5-phosphate + Diphosphate (R10186, EC 3.6.1.63). Catalysed by alpha-D-ribose 1-methylphosphonate 5-triphosphate diphosphatase: phnM (FIV09_03645).
alpha-D-Ribose 1,2-cyclic phosphate 5-phosphate => D-Ribose 1,5-bisphosphate. alpha-D-Ribose 1,2-cyclic phosphate 5-phosphate + H2O <=> D-Ribose 1,5-bisphosphate (R10205, EC 3.1.4.55). Catalysed by phosphoribosyl 1,2-cyclic phosphate phosphodiesterase: FIV09_12325.

## Compounds on the reference map, across all species
Pyruvate; Acetate; Glycine; Formate; Phosphoenolpyruvate; Acetaldehyde; D-Ribose 5-phosphate; D-Ribose 1,5-bisphosphate; Methane; 3-Phosphonopyruvate; Phosphonoacetaldehyde; 2-Aminoethylphosphonate; L-Phosphinothricin; 2-Amino-3-phosphonopropanoate; CMP-2-aminoethylphosphonate; CMP-N-trimethyl-2-aminoethylphosphonate; Diacylglyceryl-2-aminoethylphosphonate; Diacylglyceryl-N-trimethyl-2-aminoethylphosphonate; Lipophosphonoglycan; (2-Amino-1-hydroxyethyl)phosphonate; N-Monomethyl-2-aminoethylphosphonate; N-Dimethyl-2-aminoethylphosphonate; Ceramide 2-aminoethylphosphonate; Phosphonoacetate; Ciliatocholate; 1-Carboxyvinyl carboxyphosphonate; 3-(Hydrohydroxyphosphoryl)pyruvate; 2-Hydroxyethylphosphonate; Hydroxymethylphosphonate; Phosphonoformate; Bialaphos; N-Trimethyl-2-aminoethylphosphonate; Rhizocticin B; 2-Oxo-4-phosphonobutanoate; FR 900098; Formylphosphonate; Rhizocticin A; Phosphonoformyl-CMP; 2-Phosphinomethylmalate; Deamino-alpha-keto-demethylphosphinothricin; N-Acetyldemethylphosphinothricin; N-Acetyldemethylphosphinothricin tripeptide; N-Acetylbialaphos; N-Acetylphosphinothricin; Rhizocticin C; Rhizocticin D; Demethylphosphinothricin; Methylphosphonate; alpha-D-Ribose 1-methylphosphonate 5-triphosphate; alpha-D-Ribose 1-methylphosphonate 5-phosphate; alpha-D-Ribose 1,2-cyclic phosphate 5-phosphate; D-Ribose 2,5-bisphosphate; 3-Phosphinomethylmalate; 2-Acetamidoethylphosphonate; N-Ethylacetamide; (R)-2-(Phosphonomethyl)malate; (1R)-(2-Amino-1-hydroxyethyl)phosphonate

## Related pathways
Glycolysis / Gluconeogenesis; Pentose phosphate pathway; Glycine, serine and threonine metabolism
